(R)-pantothenate biosynthesis in Palleronia caenipelagi

Class: Cofactor biosynthesis. Proteins placed by automatic annotation (unreviewed entries).

Sub-pathway: (R)-pantoate from 3-methyl-2-oxobutanoate
Step 1 of 2: 3-methyl-2-oxobutanoate hydroxymethyltransferase (EC 2.1.2.11). Genes: panB (FEV53_17820, A0A547PLT8)
  (6R)-5,10-methylene-5,6,7,8-tetrahydrofolate + 3-methyl-2-oxobutanoate + H2O = 2-dehydropantoate + (6S)-5,6,7,8-tetrahydrofolate [RHEA:11824]
Step 2 of 2: 2-dehydropantoate 2-reductase (EC 1.1.1.169). Genes: FEV53_16915 (A0A547PME9)
  (R)-pantoate + NADP(+) = 2-dehydropantoate + NADPH + H(+) [RHEA:16233]

Sub-pathway: beta-alanine from L-aspartate
Step 1 of 1: aspartate 1-decarboxylase (EC 4.1.1.11). Genes: panD (FEV53_08115, A0A547Q5N1)
  L-aspartate + H(+) = beta-alanine + CO2 [RHEA:19497]

Sub-pathway: (R)-pantothenate from (R)-pantoate and beta-alanine
Step 1 of 1: pantoate--beta-alanine ligase (AMP-forming) (EC 6.3.2.1). Genes: panC (FEV53_17825, A0A547PLS0)
  (R)-pantoate + beta-alanine + ATP = (R)-pantothenate + AMP + diphosphate + H(+) [RHEA:10912]
